Heme biosynthesis in Chordicoccus furentiruminis MP1D12

Genome GCF_019355395.1 (Clostridia); 8 of 14 orthologous groups present.

- GlnS, Glutamyl-tRNA synthetase (COG0008; EC 6.1.1.17): G4C92_RS03805 (WP_274941271.1, 556 aa), G4C92_RS13830 (WP_274940404.1, 485 aa)
- HemL, Glutamate-1-semialdehyde aminotransferase (COG0001; EC 5.4.3.8): G4C92_RS06125 (WP_274941696.1, 495 aa)
- HemB, Delta-aminolevulinic acid dehydratase (porphobilinogen synthase) (COG0113; EC 4.2.1.24): G4C92_RS09875 (WP_274939691.1, 327 aa)
- HemC, Porphobilinogen deaminase (COG0181; EC 2.5.1.61): G4C92_RS13795 (WP_274940397.1, 806 aa)
- HemD, Uroporphyrinogen-III synthase (COG1587; EC 4.2.1.75): G4C92_RS13795 (WP_274940397.1, 806 aa)
- HemN, Coproporphyrinogen III oxidase, SAM-dependent (COG0635; EC 1.3.98.3): G4C92_RS10885 (WP_274939867.1, 380 aa), G4C92_RS13665 (WP_274940375.1, 468 aa)
- FldA, Protoporphyrinogen IX dehydrogenase (menaquionone) (COG0716; EC 1.3.5.3): G4C92_RS12520 (WP_274940166.1, 164 aa), G4C92_RS13385 (WP_274940329.1, 149 aa)
- CysG2, Siroheme synthase (precorrin-2 oxidase/ferrochelatase domain) (COG1648; EC 1.3.1.76): G4C92_RS13790 (WP_274940396.1, 210 aa)
Not found in this genome: HemA (COG0373), HemE (COG0407), HemF (COG0408), HemY (COG1232), HemJ (COG1981), HemH (COG0276)
